Carbamoyl phosphate degradation in Clostridium thermobutyricum

Class: Metabolic intermediate metabolism. Proteins placed by automatic annotation (unreviewed entries).

Sub-pathway: CO(2) and NH(3) from carbamoyl phosphate
Step 1 of 1: carbamate kinase (EC 2.7.2.2). Genes: HMPREF1092_03143 (N9XWK0)
  hydrogencarbonate + NH4(+) + ATP = carbamoyl phosphate + ADP + H2O + H(+) [RHEA:10152]
